UMP biosynthesis via de novo pathway in Johnevansia muelleri (SeqCode)

Class: Pyrimidine metabolism. Proteins placed by automatic annotation (unreviewed entries).

Sub-pathway: (S)-dihydroorotate from bicarbonate
Step 1 of 3: carbamoyl-phosphate synthase (glutamine-hydrolyzing) (EC 6.3.5.5); glutaminase (EC 3.5.1.2). Genes: carA (CEM_008, A0A078KHK4)
  hydrogencarbonate + L-glutamine + 2 ATP + H2O = carbamoyl phosphate + L-glutamate + 2 ADP + phosphate + 2 H(+) [RHEA:18633]
  L-glutamine + H2O = L-glutamate + NH4(+) [RHEA:15889]
Step 1 of 3: carbamoyl-phosphate synthase (glutamine-hydrolyzing) (EC 6.3.5.5); carbamoyl-phosphate synthase (ammonia) (EC 6.3.4.16). Genes: carB (CEM_009, A0A078KH64)
  hydrogencarbonate + L-glutamine + 2 ATP + H2O = carbamoyl phosphate + L-glutamate + 2 ADP + phosphate + 2 H(+) [RHEA:18633]
  hydrogencarbonate + NH4(+) + 2 ATP = carbamoyl phosphate + 2 ADP + phosphate + 2 H(+) [RHEA:18029]
